One subsystem of EMBL GEMs Actinomyces nasicola DSM 19116, a genome-scale metabolic model of Actinomyces nasicola DSM 19116: 12 reactions and 14 genes.
The model file names no subsystems; reactions are grouped by the subsystem or pathway that their identifiers have in BiGG, VMH, KEGG or MetaCyc, so a group may be only a fragment of its pathway.

- L-Aspartate + ATP <-> 4-Phospho-L-aspartate + ADP in the cytosol. Aspartate kinase (EC 2.7.2.4), encoded by WP_083603343.1.
- L-Aspartate 4-semialdehyde + Nicotinamide adenine dinucleotide phosphate + Phosphate <-> 4-Phospho-L-aspartate + H+ + Nicotinamide adenine dinucleotide phosphate - reduced in the cytosol. Aspartate-semialdehyde dehydrogenase (EC 1.2.1.11), encoded by WP_073717084.1.
- L-Homoserine + Nicotinamide adenine dinucleotide phosphate <-> L-Aspartate 4-semialdehyde + H+ + Nicotinamide adenine dinucleotide phosphate - reduced in the cytosol. Homoserine dehydrogenase (NADPH) (EC 1.1.1.3), encoded by WP_073716356.1.
- L-Aspartate 4-semialdehyde + Pyruvate -> 2,3-Dihydrodipicolinate + H+ + 2 H2O in the cytosol. Dihydrodipicolinate synthase, encoded by WP_073715396.1 or WP_073715495.1 or WP_073716628.1.
- 2,3-Dihydrodipicolinate + H+ + Nicotinamide adenine dinucleotide phosphate - reduced -> Nicotinamide adenine dinucleotide phosphate + 2,3,4,5-Tetrahydrodipicolinate in the cytosol. Dihydrodipicolinate reductase (NADPH) (EC 1.3.1.26), encoded by WP_073715387.1.
- H2O + Succinyl-CoA + 2,3,4,5-Tetrahydrodipicolinate -> Coenzyme A + N-Succinyl-2-L-amino-6-oxoheptanedioate in the cytosol. Tetrahydrodipicolinate succinylase (EC 2.3.1.117), encoded by WP_073716537.1.
- 2-Oxoglutarate + N-Succinyl-LL-2,6-diaminoheptanedioate <-> L-Glutamate + N-Succinyl-2-L-amino-6-oxoheptanedioate in the cytosol. Succinyldiaminopimelate transaminase (EC 2.6.1.17), no gene assigned.
- ATP + L-Homoserine -> ADP + H+ + O-Phospho-L-homoserine in the cytosol. Homoserine kinase (EC 2.7.1.39), encoded by WP_073716354.1.
- H2O + O-Phospho-L-homoserine -> Phosphate + L-Threonine in the cytosol. Threonine synthase (EC 4.2.3.1), encoded by WP_073716355.1.
- H2O + N-Succinyl-LL-2,6-diaminoheptanedioate -> LL-2,6-Diaminoheptanedioate + Succinate in the cytosol. Succinyl-diaminopimelate desuccinylase (EC 3.5.1.18), encoded by WP_073715717.1 or WP_073716333.1 or WP_073717104.1.
- LL-2,6-Diaminoheptanedioate <-> Meso-2,6-Diaminoheptanedioate in the cytosol. Diaminopimelate epimerase (EC 5.1.1.7), no gene assigned.
- Meso-2,6-Diaminoheptanedioate + H+ -> CO2 + L-Lysine in the cytosol. Diaminopimelate decarboxylase (EC 4.1.1.20), encoded by WP_073716357.1.

Genes: WP_073717084.1, WP_083603343.1, WP_073716357.1, WP_073715387.1, WP_073715396.1, WP_073715495.1, WP_073716628.1, WP_073716356.1, WP_073716354.1, WP_073715717.1, WP_073716333.1, WP_073717104.1, WP_073716537.1, WP_073716355.1

Subsystem: Threonine and Lysine Metabolism